# Other glycan degradation - Geobacillus sp. Y412MC52
KEGG pathway gya00511
Organism: Geobacillus sp. Y412MC52 (Prokaryotes > Bacteria > Bacilli > Geobacillus)
The steps and any description are KEGG's general ones. This genome's genes are matched to them by orthology.
Class: Metabolism > Glycan biosynthesis and metabolism

## Genes
GYMC52_2126: glycoside hydrolase family 2 TIM barrel [K01190; EC 3.2.1.23]
